EMBL GEMs Kriegella aquimaris DSM 19886: Sterol Biosynthesis
Organism: Kriegella aquimaris DSM 19886
3 reactions and 1 gene.
The model file names no subsystems; reactions are grouped by the subsystem or pathway that their identifiers have in BiGG, VMH, KEGG or MetaCyc, so a group may be only a fragment of its pathway.

1. Mevalonate kinase  utp (MEVK4), EC 2.7.1.36
   UTP + R Mevalonate -> H+ + UDP + R 5 Phosphomevalonate  (cytosol)

2. Phosphomevalonate kinase (PMEVK), EC 2.7.4.2
   ATP + R 5 Phosphomevalonate -> ADP + R 5 Diphosphomevalonate  (cytosol)

3. Diphosphomevalonate decarboxylase (DPMVD), EC 4.1.1.33
   ATP + R 5 Diphosphomevalonate -> ADP + CO2 + Isopentenyl diphosphate + Phosphate  (cytosol)
   Genes: WP_089886830.1